Glycosylphosphatidylinositol-anchor biosynthesis in Senna tora

Class: Glycolipid biosynthesis. Proteins placed by automatic annotation (unreviewed entries).

Other members. Genes: G2W53_043810 (A0A834SJA7), G2W53_036099 (A0A834SUB0), G2W53_032041 (A0A834SY39), G2W53_030249 (A0A834T6I2), G2W53_025083 (A0A834TCE9), G2W53_022996 (A0A834TNP7), G2W53_016923 (A0A834TQD5), G2W53_018731 (A0A834TSW5), G2W53_019476 (A0A834TVQ6), G2W53_039286 (A0A834W2P7), G2W53_008120 (A0A834X9H4), G2W53_001265 (A0A834XF84), G2W53_011051 (A0A835CES1), G2W53_002485 (A0A835CMG7)
